N-acetylneuraminate degradation in Brucella microti CCM 4915

Class: Amino-sugar metabolism. Proteins placed by automatic annotation (unreviewed entries).

Sub-pathway: D-fructose 6-phosphate from N-acetylneuraminate
Step 3 of 5: N-acylglucosamine-6-phosphate 2-epimerase (EC 5.1.3.9); N-acylmannosamine kinase (EC 2.7.1.60). Genes: nanE (BMI_II408, C7LHQ3)
  an N-acyl-D-glucosamine 6-phosphate = an N-acyl-D-mannosamine 6-phosphate [RHEA:23932]
  an N-acyl-D-mannosamine + ATP = an N-acyl-D-mannosamine 6-phosphate + ADP + H(+) [RHEA:23832]
